Organism: Ciona intestinalis. Proteins placed by automatic annotation (unreviewed entries).

Member: purine-nucleoside phosphorylase (EC 2.4.2.1). Genes: ENSCING00000008086.3 (F6Z6J2)
  inosine + phosphate = alpha-D-ribose 1-phosphate + hypoxanthine [RHEA:27646]
  guanosine + phosphate = alpha-D-ribose 1-phosphate + guanine [RHEA:13233]
  2'-deoxyinosine + phosphate = 2-deoxy-alpha-D-ribose 1-phosphate + hypoxanthine [RHEA:27750]
  2'-deoxyguanosine + phosphate = 2-deoxy-alpha-D-ribose 1-phosphate + guanine [RHEA:27738]

Pathway: purine nucleoside salvage (purine metabolism) in Ciona intestinalis.
